# Phytohormone action > auxin > biosynthesis > indole-3-acetamide (IAM) pathway > indole-3-acetamide hydrolase

Organism: Lupinus albus
Source: MapMan bin assignment (PLAZA 5.0)

Genes assigned to this bin (1):
- Lalb_Chr21g0310741

Identifier: 11.2.1.2.1
Parent bin: Phytohormone action > auxin > biosynthesis > indole-3-acetamide (IAM) pathway
